Pathway: Nicotinate and nicotinamide metabolism - Ixodes scapularis (black-legged tick)
KEGG pathway isc00760
Organism: Ixodes scapularis (black-legged tick) (Eukaryotes > Animals > other Arthropods > Chelicerates)
The steps and any description are KEGG's general ones. This genome's genes are matched to them by orthology.
Class: Metabolism > Metabolism of cofactors and vitamins

[Reactions]
L-Aspartate => Iminoaspartate. L-Aspartate + NAD+ <=> Iminoaspartate + NADH + H+ (R07410, EC 1.4.1.21). Catalysed by aspartate dehydrogenase: 121837579, 8030378.
L-Aspartate => Iminoaspartate. L-Aspartate + NADP+ <=> Iminoaspartate + NADPH + H+ (R07407, EC 1.4.1.21). Catalysed by aspartate dehydrogenase: 121837579, 8030378.
Quinolinate => Nicotinate D-ribonucleotide. Nicotinate D-ribonucleotide + Diphosphate + CO2 <=> Quinolinate + 5-Phospho-alpha-D-ribose 1-diphosphate (R03348, EC 2.4.2.19). Catalysed by nicotinate-nucleotide pyrophosphorylase (carboxylating): 8052083.
Nicotinate D-ribonucleotide => Nicotinate D-ribonucleoside. Nicotinate D-ribonucleotide + H2O <=> Nicotinate D-ribonucleoside + Orthophosphate (R03346, EC 3.1.3.5). Catalysed by 5'-nucleotidase: 8023329, 8027181, 8051813.
Nicotinate D-ribonucleoside <=> Nicotinate. Nicotinate D-ribonucleoside + Orthophosphate <=> Nicotinate + alpha-D-Ribose 1-phosphate + H+ (R02295, EC 2.4.2.1). Catalysed by purine-nucleoside phosphorylase: 8043558.
NAD+ => Nicotinamide. NAD+ + H2O <=> Nicotinamide + ADP-ribose (R00102, EC 3.2.2.6). Catalysed by NAD(+) hydrolase SARM1: Sarm (8035815).
NAD+ => NADP+. ATP + NAD+ <=> ADP + NADP+ (R00104, EC 2.7.1.23). Catalysed by NAD+ kinase: 8031338.
NAD+ => Nicotinamide. NAD+ + Histone N6-acetyl-L-lysine + H2O <=> Nicotinamide + Histone-L-lysine + O-Acetyl-ADP-ribose + H+ (R10633, EC 2.3.1.286). Catalysed by NAD-dependent protein deacetylase sirtuin 5: Sirt4 (8036156).
NAD+ => Nicotinamide. NAD+ + Protein N6-acetyl-L-lysine + H2O <=> Nicotinamide + Protein lysine + O-Acetyl-ADP-ribose + H+ (R10634, EC 2.3.1.286). Catalysed by NAD-dependent protein deacetylase sirtuin 5: Sirt4.
NAD+ <=> NADP+. NADPH + NAD+ + H+ <=> NADP+ + NADH + H+ (R13176, EC 7.1.1.1). Catalysed by proton-translocating NAD(P)+ transhydrogenase: 8027820.
Nicotinamide D-ribonucleotide => Nicotinamide-beta-riboside. Nicotinamide D-ribonucleotide + H2O <=> Nicotinamide-beta-riboside + Orthophosphate (R02323, EC 3.1.3.5). Catalysed by 5'-nucleotidase: 8023329, 8027181, 8051813.
Nicotinamide-beta-riboside <=> Nicotinamide. Nicotinamide-beta-riboside + Orthophosphate <=> Nicotinamide + alpha-D-Ribose 1-phosphate (R02294, EC 2.4.2.1). Catalysed by purine-nucleoside phosphorylase: 8043558.
